Organism: Zea mays HP301
Source: MaizeGDB_E2P2_HP301 E2P2 pathway table (computationally predicted pathway/genome database)

Reaction steps:
1. H+ + sulfate + ATP => adenosine 5'-phosphosulfate + diphosphate (EC 2.7.7.4)
   enzyme: sulfate adenylyltransferase, encoded by Zm00027ab049510, Zm00027ab057280, Zm00027ab090320, Zm00027ab187710, Zm00027ab218950
2. adenosine 5'-phosphosulfate + 2 glutathione => 2 H+ + sulfite + AMP + glutathione disulfide (EC 1.8.4.9)
   enzyme: adenylyl-sulfate reductase (glutathione), encoded by Zm00027ab106430, Zm00027ab139330, Zm00027ab327250
3. sulfite + 6 reduced ferredoxin [iron-sulfur] cluster + 8 H+ => hydrogen sulfide + 6 oxidized ferredoxin [iron-sulfur] cluster + 3 H2O (EC 1.8.7.1)
   enzyme: assimilatory sulfite reductase (ferredoxin), encoded by Zm00027ab297150

Genes (9): Zm00027ab049510, Zm00027ab057280, Zm00027ab090320, Zm00027ab187710, Zm00027ab218950, Zm00027ab106430, Zm00027ab139330, Zm00027ab327250, Zm00027ab297150

Pathway name: assimilatory sulfate reduction II

Identifier: SULFMETII-PWY
Synonyms: sulfur metabolism; sulfur assimilation
Pathway class: Assimilatory Sulfate Reduction
Linked pathways: adenosine 5'-phosphosulfate -> sulfate activation for sulfonation; hydrogen sulfide -> L-cysteine biosynthesis I
Evidence in the reference record: computational

Summary (from the reference record of this pathway):
Plants serve as nutritional sulfur sources for animals. In higher plants, sulfur metabolism starts with sulfate which is acquired from soil by plant roots. The uptake of sulfate into roots and subsequent transport to leaves are mediated by sulfate transporter(s). Sulfate must be reduced before it can be incorporated into organic compounds. The reduction of sulfate to sulfide involves several intermediates. First, sulfur is activated to APS (adenosine 5'-phosphosulfate). Next, the activated form, APS, enters either the reductive sulfate assimilation pathway involving APS reductase and sulfite reductase, or the sulfation pathway involving APS kinase. The sulfation pathway is a minor pathway for sulfate assimilation. Its product PAPS is used as a sulfuryl donor in sulfotransferase reactions where a sulfate group is added to an oxygen moiety to form a sulfate ester bond. One example is the biosynthesis of glucosinolates. In the reductive assimilation pathway, sulfide is incorporated into cysteine, and later into methionine (L-methionine biosynthesis II (plants)), which are the two major sulfur-containing organic compounds in plants. Interesting points of the pathway enzymes: OAS thiol-lyase (OAS-TL) and serine acetyltransferase (SAT) can form an enzyme complex and the formation of the complex is thought to play an important role in enzyme regulation. In the complex form, SAT activity is high, whereas OAS-TL activity is low. When the complex dissociates, SAT becomes inactive and OAS-TL is more active. The formation of the complex is regulated by the concentration of OAS (O-acetylserine) and sulfide, where OAS triggers the dissociation of the complex and sulfide counteracts the effect of OAS. When sulfur supply is available, the enzyme complex forms and more OAS accumulate by active SAT. OAS is subsequently converted to cysteine by free, unbound OAS-TL which is in excess supply in the cell. When the plant is under deficient sulfur supply, OAS accumulates as a result. OAS triggers the dissociation of the complex and SAT becomes inactive to ensure no additional OAS is generated. Regulation of the pathway: In addition to the above mentioned enzyme regulation mechanism, sulfate assimilation is developmentally regulated. The highest activities of sulfate assimilation enzymes are found in growing tissues including young leaves and root tips where there is a high demand for cysteine and metionine for protein biosynthesis. The pathway is also regulated by supply of the reductants, glutathione for APS reductase and ferredoxin for sulfite reductase. In photosynthetic leaves, photosynthesis is the ultimate source of electrons. In leaves, the activity of sulfite reductase was shown directly linked to circadian phasing. Gene expression of sulfate assimilation enzymes is also found induced by sulfur deficiency conditions, exposure of plants to heavy metals, and oxidative stress. See more in reviews[PMID 16307301].
